RNA processing > pre-mRNA splicing > U6-associated LSm accessory ribonucleoprotein complex > component LSm3
Davidia involucrata, MapMan bin assignment (PLAZA 5.0)

Identifier: 16.2.3.3
Parent bin: RNA processing > pre-mRNA splicing > U6-associated LSm accessory ribonucleoprotein complex

Genes assigned to this bin (3):
- Dinv09936
- Dinv41090
- Dinv25856
